FAD biosynthesis in Pseudothauera rhizosphaerae

Class: Cofactor biosynthesis. Proteins placed by automatic annotation (unreviewed entries).

Sub-pathway: FAD from FMN
Step 1 of 1: FAD synthase (EC 2.7.7.2); riboflavin kinase (EC 2.7.1.26). Genes: E6O51_12545 (A0A4V3WAT8)
  FMN + ATP + H(+) = FAD + diphosphate [RHEA:17237]
  riboflavin + ATP = FMN + ADP + H(+) [RHEA:14357]
